Organism: Setaria viridis
Source: PlantRegMap
Method: promoter scan with the factor's binding motif, no further support

Genes with the motif in their promoter (819):
Sevir.7G018900, Sevir.2G237600, Sevir.9G111900, Sevir.5G440700, Sevir.9G063000, Sevir.1G048900, Sevir.9G324400, Sevir.4G142200, Sevir.3G287700, Sevir.4G264800, Sevir.9G504500, Sevir.6G244600, Sevir.3G108300, Sevir.2G302000, Sevir.9G282000, Sevir.4G165900, Sevir.9G552700, Sevir.2G168400, Sevir.1G215700, Sevir.4G135900, Sevir.9G482200, Sevir.5G331800, Sevir.8G259000, Sevir.4G304600, Sevir.6G019900,
Sevir.9G079400, Sevir.2G192900, Sevir.6G183700, Sevir.9G519700, Sevir.5G047500, Sevir.4G044400, Sevir.7G044400, Sevir.2G163900, Sevir.5G103700, Sevir.9G485400, Sevir.4G079100, Sevir.3G212200, Sevir.5G107100, Sevir.3G417200, Sevir.8G058200, Sevir.2G163500, Sevir.2G410000, Sevir.9G562200, Sevir.4G271700, Sevir.9G278300, Sevir.8G254800, Sevir.3G303300, Sevir.9G051000, Sevir.3G137800, Sevir.2G221500,
Sevir.1G364500, Sevir.7G284400, Sevir.5G039400, Sevir.5G333900, Sevir.1G136400, Sevir.4G138600, Sevir.9G433000, Sevir.7G304700, Sevir.6G172600, Sevir.7G027900, Sevir.3G278900, Sevir.7G162700, Sevir.9G485000, Sevir.5G144100, Sevir.2G224100, Sevir.7G108900, Sevir.2G220500, Sevir.7G184300, Sevir.7G276400, Sevir.8G189900, Sevir.6G121000, Sevir.3G311700, Sevir.3G136000, Sevir.7G111100, Sevir.3G060600,
Sevir.4G193700, Sevir.1G006200, Sevir.8G111000, Sevir.4G191900, Sevir.2G263700, Sevir.2G023500, Sevir.5G467000, Sevir.6G216800, Sevir.3G120700, Sevir.6G192700, Sevir.9G344800, Sevir.9G021900, Sevir.8G126700, Sevir.3G410000, Sevir.2G037700, Sevir.1G030500, Sevir.9G011500, Sevir.9G294700, Sevir.3G420300, Sevir.9G356800, Sevir.4G212400, Sevir.1G190400, Sevir.8G043600, Sevir.9G386700, Sevir.4G300600,
Sevir.5G003200, Sevir.1G356200, Sevir.1G045500, Sevir.6G143200, Sevir.8G151500, Sevir.4G247400, Sevir.4G239600, Sevir.6G053800, Sevir.7G221700, Sevir.5G380900, Sevir.9G556500, Sevir.2G404000, Sevir.9G032900, Sevir.1G156400, Sevir.7G299700, Sevir.9G549600, Sevir.9G011300, Sevir.3G059300, Sevir.5G276100, Sevir.6G076200, Sevir.5G063500, Sevir.2G374000, Sevir.3G271400, Sevir.9G240800, Sevir.8G224600,
Sevir.5G268000, Sevir.5G197600, Sevir.8G033300, Sevir.7G317300, Sevir.9G560800, Sevir.9G042600, Sevir.5G456900, Sevir.4G217500, Sevir.3G038500, Sevir.1G330200, Sevir.2G430200, Sevir.3G210200, Sevir.2G367600, Sevir.5G408100, Sevir.9G298800, Sevir.7G231500, Sevir.9G028200, Sevir.3G119600, Sevir.1G079300, Sevir.6G249900, Sevir.2G181600, Sevir.9G220200, Sevir.8G197400, Sevir.2G228400, Sevir.9G201900,
Sevir.6G258600, Sevir.9G337600, Sevir.5G064500, Sevir.5G011100, Sevir.9G413400, Sevir.5G162600, Sevir.9G056200, Sevir.7G100200, Sevir.6G169600, Sevir.9G139600, Sevir.9G313300, Sevir.2G028900, Sevir.4G024700, Sevir.2G355600, Sevir.2G080800, Sevir.5G174400, Sevir.1G082600, Sevir.2G152900, Sevir.6G055100, Sevir.3G039700, Sevir.1G302400, Sevir.3G273400, Sevir.3G090100, Sevir.3G287000, Sevir.5G462000,
Sevir.1G071800, Sevir.4G088000, Sevir.7G280500, Sevir.9G390800, Sevir.8G244400, Sevir.1G190900, Sevir.3G299600, Sevir.5G265200, Sevir.9G438000, Sevir.9G267600, Sevir.8G259700, Sevir.3G323500, Sevir.2G097300, Sevir.6G169100, Sevir.3G092200, Sevir.7G057000, Sevir.9G529700, Sevir.1G107200, Sevir.1G132300, Sevir.7G213900, Sevir.9G177300, Sevir.8G196500, Sevir.9G435500, Sevir.2G208700, Sevir.2G411400,
Sevir.2G048300, Sevir.3G124000, Sevir.5G412100, Sevir.3G379200, Sevir.5G189900, Sevir.7G312100, Sevir.1G063300, Sevir.8G006000, Sevir.8G051700, Sevir.8G213400, Sevir.2G096400, Sevir.6G126600, Sevir.9G328000, Sevir.5G278100, Sevir.1G332400, Sevir.3G350400, Sevir.5G032200, Sevir.9G369800, Sevir.8G251000, Sevir.4G172200, Sevir.6G155200, Sevir.5G209400, Sevir.7G053200, Sevir.7G128500, Sevir.5G313700,
Sevir.5G223200, Sevir.7G143500, Sevir.3G186000, Sevir.1G175100, Sevir.9G239100, Sevir.4G251300, Sevir.9G464300, Sevir.5G156500, Sevir.3G060100, Sevir.6G094600, Sevir.6G003000, Sevir.1G064800, Sevir.2G115700, Sevir.2G318500, Sevir.2G011100, Sevir.2G291200, Sevir.3G359500, Sevir.7G073600, Sevir.2G035500, Sevir.9G103000, Sevir.7G137300, Sevir.5G386000, Sevir.5G209100, Sevir.9G272100, Sevir.1G026600,
Sevir.7G087800, Sevir.2G355700, Sevir.2G091400, Sevir.8G133000, Sevir.3G191100, Sevir.9G198500, Sevir.2G275100, Sevir.5G153500, Sevir.6G187400, Sevir.2G331100, Sevir.8G156700, Sevir.5G091600, Sevir.2G090400, Sevir.6G014100, Sevir.6G070600, Sevir.2G436400, Sevir.7G087200, Sevir.2G232000, Sevir.2G090600, Sevir.7G031000, Sevir.2G408700, Sevir.9G143300, Sevir.2G170700, Sevir.7G137600, Sevir.4G206800,
Sevir.5G178200, Sevir.3G099900, Sevir.4G235100, Sevir.4G022900, Sevir.9G498100, Sevir.6G164400, Sevir.5G357100, Sevir.3G415800, Sevir.2G002400, Sevir.9G442500, Sevir.6G244800, Sevir.9G164700, Sevir.2G172600, Sevir.3G306300, Sevir.6G163400, Sevir.1G148100, Sevir.6G258700, Sevir.1G296700, Sevir.5G439600, Sevir.8G022800, Sevir.5G294000, Sevir.7G295300, Sevir.4G100900, Sevir.5G197000, Sevir.7G123800,
Sevir.1G311700, Sevir.8G153200, Sevir.6G167900, Sevir.7G286200, Sevir.4G162700, Sevir.3G090700, Sevir.9G297800, Sevir.9G578400, Sevir.2G002700, Sevir.6G053400, Sevir.7G314900, Sevir.5G438700, Sevir.9G012300, Sevir.5G474500, Sevir.9G387300, Sevir.8G156500, Sevir.7G291500, Sevir.7G325700, Sevir.1G200000, Sevir.5G167000, Sevir.4G207300, Sevir.9G572500, Sevir.2G061000, Sevir.4G263000, Sevir.1G059200,
Sevir.5G059700, Sevir.8G090700, Sevir.4G198200, Sevir.4G210800, Sevir.9G573900, Sevir.4G199700, Sevir.5G075200, Sevir.1G309100, Sevir.7G089600, Sevir.5G305200, Sevir.1G085000, Sevir.2G114400, Sevir.7G228500, Sevir.9G500000, Sevir.5G204900, Sevir.9G247800, Sevir.3G127500, Sevir.3G112700, Sevir.6G239600, Sevir.6G155400, Sevir.1G178100, Sevir.9G498500, Sevir.9G029600, Sevir.9G114600, Sevir.1G224000,
Sevir.4G267100, Sevir.7G290400, Sevir.8G176200, Sevir.9G150200, Sevir.5G325200, Sevir.3G135000, Sevir.4G301600, Sevir.1G141700, Sevir.5G105800, Sevir.6G072500, Sevir.2G421200, Sevir.5G165100, Sevir.4G008500, Sevir.7G025200, Sevir.4G130800, Sevir.3G203300, Sevir.5G438200, Sevir.4G001900, Sevir.7G327100, Sevir.4G250600, Sevir.4G282100, Sevir.1G050400, Sevir.3G263300, Sevir.3G400100, Sevir.2G299300,
Sevir.8G006100, Sevir.9G098200, Sevir.6G164200, Sevir.3G029000, Sevir.7G306600, Sevir.2G004400, Sevir.6G024900, Sevir.9G028300, Sevir.9G419700, Sevir.5G202500, Sevir.8G165000, Sevir.9G037600, Sevir.3G082600, Sevir.5G062700, Sevir.8G177500, Sevir.1G255500, Sevir.9G275900, Sevir.1G138600, Sevir.7G185000, Sevir.6G245700, Sevir.1G351100, Sevir.8G119200, Sevir.5G273300, Sevir.4G000500, Sevir.8G068300,
Sevir.7G269600, Sevir.8G224700, Sevir.3G069700, Sevir.1G202900, Sevir.2G276300, Sevir.9G452300, Sevir.9G515600, Sevir.8G166600, Sevir.7G084900, Sevir.2G284600, Sevir.3G365300, Sevir.2G408800, Sevir.6G197900, Sevir.5G396400, Sevir.3G362000, Sevir.5G396700, Sevir.6G125700, Sevir.1G092700, Sevir.9G559200, Sevir.6G203500, Sevir.2G376900, Sevir.3G193400, Sevir.7G044600, Sevir.6G085300, Sevir.1G070900,
Sevir.8G135900, Sevir.9G015600, Sevir.2G021300, Sevir.4G069800, Sevir.1G192300, Sevir.9G046000, Sevir.5G420700, Sevir.3G291900, Sevir.1G022300, Sevir.9G069100, Sevir.7G319000, Sevir.2G268500, Sevir.8G101800, Sevir.1G090300, Sevir.9G115600, Sevir.3G110000, Sevir.2G118400, Sevir.7G330700, Sevir.J003300, Sevir.8G257100, Sevir.8G202000, Sevir.1G105400, Sevir.7G308500, Sevir.9G228300, Sevir.7G072200,
Sevir.5G016300, Sevir.8G036800, Sevir.7G307800, Sevir.2G418500, Sevir.9G201800, Sevir.1G072100, Sevir.1G373400, Sevir.9G109100, Sevir.9G048800, Sevir.4G137000, Sevir.9G010500, Sevir.7G235500, Sevir.9G101600, Sevir.6G174400, Sevir.7G161600, Sevir.6G131700, Sevir.7G068500, Sevir.3G119300, Sevir.2G119000, Sevir.3G361500, Sevir.7G052000, Sevir.5G462300, Sevir.8G030300, Sevir.6G172200, Sevir.1G068900,
Sevir.1G290000, Sevir.2G044000, Sevir.8G126900, Sevir.8G145100, Sevir.3G071800, Sevir.2G093000, Sevir.9G039500, Sevir.6G014400, Sevir.4G298100, Sevir.8G185600, Sevir.1G043900, Sevir.7G191900, Sevir.2G283200, Sevir.9G489900, Sevir.8G163500, Sevir.7G072300, Sevir.8G085700, Sevir.2G273600, Sevir.3G038200, Sevir.7G197500, Sevir.3G169900, Sevir.9G040000, Sevir.7G294300, Sevir.2G130300, Sevir.3G124200,
Sevir.7G253100, Sevir.1G156800, Sevir.9G027500, Sevir.9G205900, Sevir.5G235400, Sevir.3G097800, Sevir.9G141700, Sevir.6G192900, Sevir.5G006800, Sevir.3G337500, Sevir.4G137500, Sevir.8G040500, Sevir.5G142800, Sevir.9G327400, Sevir.2G229800, Sevir.9G523500, Sevir.9G121300, Sevir.7G073100, Sevir.7G212300, Sevir.7G049000, Sevir.3G391800, Sevir.3G298200, Sevir.9G495800, Sevir.6G170400, Sevir.8G234000,
Sevir.1G323800, Sevir.4G002700, Sevir.9G361200, Sevir.7G320900, Sevir.3G390300, Sevir.5G009900, Sevir.9G127700, Sevir.3G006500, Sevir.1G077000, Sevir.2G103700, Sevir.5G049100, Sevir.9G317600, Sevir.5G245300, Sevir.9G263500, Sevir.1G100600, Sevir.1G328400, Sevir.9G087600, Sevir.7G258400, Sevir.8G255500, Sevir.4G286100, Sevir.9G279000, Sevir.4G188900, Sevir.3G193300, Sevir.5G197500, Sevir.7G307700,
Sevir.7G240300, Sevir.8G182600, Sevir.2G326600, Sevir.5G158500, Sevir.9G566600, Sevir.9G037800, Sevir.7G018300, Sevir.5G140100, Sevir.3G301100, Sevir.1G217900, Sevir.1G254500, Sevir.6G072900, Sevir.7G181000, Sevir.6G199600, Sevir.3G059000, Sevir.8G197900, Sevir.9G104200, Sevir.1G333000, Sevir.8G189000, Sevir.7G125200, Sevir.2G053100, Sevir.7G006900, Sevir.6G220600, Sevir.3G248500, Sevir.3G194300,
Sevir.2G390900, Sevir.2G254200, Sevir.7G135800, Sevir.1G129600, Sevir.7G019300, Sevir.9G061000, Sevir.8G211300, Sevir.1G351000, Sevir.6G018600, Sevir.2G109900, Sevir.1G071600, Sevir.9G551000, Sevir.1G114600, Sevir.2G050100, Sevir.9G224600, Sevir.7G039500, Sevir.2G336300, Sevir.5G056900, Sevir.3G185400, Sevir.5G309300, Sevir.3G368900, Sevir.8G087300, Sevir.8G144200, Sevir.7G105000, Sevir.9G333800,
Sevir.3G120500, Sevir.3G074900, Sevir.3G362900, Sevir.3G051900, Sevir.8G142400, Sevir.9G087200, Sevir.3G112800, Sevir.2G009100, Sevir.2G106100, Sevir.3G343700, Sevir.2G324200, Sevir.1G007400, Sevir.6G006000, Sevir.2G046800, Sevir.2G355800, Sevir.3G145500, Sevir.8G211800, Sevir.2G119900, Sevir.8G134700, Sevir.3G052200, Sevir.3G011300, Sevir.3G126600, Sevir.9G110500, Sevir.2G324700, Sevir.5G337500,
Sevir.9G156400, Sevir.2G376500, Sevir.7G137700, Sevir.6G064600, Sevir.7G065500, Sevir.5G105700, Sevir.2G082800, Sevir.3G061800, Sevir.1G030400, Sevir.2G177900, Sevir.8G215300, Sevir.9G391900, Sevir.5G125000, Sevir.9G396400, Sevir.4G083900, Sevir.1G087500, Sevir.6G060300, Sevir.2G073700, Sevir.4G240900, Sevir.5G135500, Sevir.9G289000, Sevir.3G109300, Sevir.1G046200, Sevir.2G323400, Sevir.3G051000,
Sevir.2G195200, Sevir.9G288000, Sevir.4G203800, Sevir.2G088000, Sevir.3G346100, Sevir.3G336700, Sevir.5G069500, Sevir.5G429300, Sevir.7G335000, Sevir.4G175700, Sevir.1G078800, Sevir.3G375200, Sevir.8G149700, Sevir.3G365100, Sevir.3G359700, Sevir.7G123900, Sevir.5G157300, Sevir.2G192200, Sevir.4G006200, Sevir.3G065000, Sevir.2G091200, Sevir.8G203000, Sevir.8G107700, Sevir.1G351400, Sevir.5G287700,
Sevir.5G313300, Sevir.5G092900, Sevir.9G042200, Sevir.2G237200, Sevir.1G215100, Sevir.6G097000, Sevir.9G318800, Sevir.4G304700, Sevir.1G154400, Sevir.8G141200, Sevir.9G268200, Sevir.5G317900, Sevir.7G286500, Sevir.6G045400, Sevir.9G397300, Sevir.5G263600, Sevir.7G186300, Sevir.3G244900, Sevir.9G510700, Sevir.4G247200, Sevir.4G238200, Sevir.9G179900, Sevir.2G415700, Sevir.2G223000, Sevir.2G221100,
Sevir.6G071400, Sevir.2G371000, Sevir.7G206800, Sevir.3G031000, Sevir.5G082900, Sevir.9G238900, Sevir.1G175700, Sevir.3G423700, Sevir.2G220700, Sevir.2G303300, Sevir.8G126200, Sevir.1G012900, Sevir.9G105100, Sevir.8G088500, Sevir.7G239500, Sevir.9G117200, Sevir.9G094900, Sevir.5G263700, Sevir.9G034000, Sevir.2G277300, Sevir.7G217700, Sevir.2G095900, Sevir.8G248200, Sevir.2G230900, Sevir.5G256200,
Sevir.8G096200, Sevir.7G013000, Sevir.4G237700, Sevir.7G195800, Sevir.9G404400, Sevir.7G036700, Sevir.5G189000, Sevir.3G266400, Sevir.6G115000, Sevir.8G099700, Sevir.7G261100, Sevir.7G315500, Sevir.2G248700, Sevir.6G087200, Sevir.7G047900, Sevir.7G320800, Sevir.7G069300, Sevir.9G519800, Sevir.9G266500, Sevir.9G133900, Sevir.6G017100, Sevir.5G255700, Sevir.4G009100, Sevir.2G287400, Sevir.5G375300,
Sevir.5G090900, Sevir.1G127200, Sevir.3G101500, Sevir.4G217700, Sevir.4G135300, Sevir.5G273800, Sevir.9G113600, Sevir.8G237700, Sevir.2G279800, Sevir.3G021600, Sevir.6G127100, Sevir.7G095400, Sevir.1G078600, Sevir.1G064200, Sevir.5G287800, Sevir.2G450000, Sevir.6G080500, Sevir.2G361200, Sevir.7G138300, Sevir.9G385000, Sevir.6G113600, Sevir.7G145700, Sevir.7G196800, Sevir.4G090700, Sevir.5G390400,
Sevir.5G216000, Sevir.3G025400, Sevir.5G336400, Sevir.4G138400, Sevir.7G069800, Sevir.2G289500, Sevir.3G196700, Sevir.8G187500, Sevir.5G426600, Sevir.9G185200, Sevir.7G288100, Sevir.6G234900, Sevir.2G173300, Sevir.3G194200, Sevir.3G255700, Sevir.9G147000, Sevir.5G026700, Sevir.6G044200, Sevir.3G078200, Sevir.5G374100, Sevir.1G330300, Sevir.9G568100, Sevir.6G017300, Sevir.2G351700, Sevir.7G243300,
Sevir.9G114100, Sevir.3G216200, Sevir.9G179200, Sevir.3G280000, Sevir.3G385600, Sevir.5G336200, Sevir.2G240700, Sevir.2G319300, Sevir.3G308700, Sevir.1G317100, Sevir.6G155100, Sevir.3G119900, Sevir.5G078500, Sevir.8G108900, Sevir.6G092700, Sevir.9G149100, Sevir.4G222700, Sevir.1G276100, Sevir.4G267200

Regulon: Sevir.5G135800 targets
